Organism: Leucosporidium creatinivorum. Proteins placed by automatic annotation (unreviewed entries).

Sub-pathway: 3,4-dihydroxybenzoate from 3-dehydroquinate
Step 1 of 2: 3-dehydroquinate dehydratase (EC 4.2.1.10). Genes: BCR35DRAFT_302540 (A0A1Y2FTB4)
  3-dehydroquinate = 3-dehydroshikimate + H2O [RHEA:21096]

Pathway: 3,4-dihydroxybenzoate biosynthesis (aromatic compound metabolism) in Leucosporidium creatinivorum.
